Organism: Pan paniscus
Source: Rat Genome Database Pathway Ontology annotations
Evidence codes: ISO sequence orthology

Genes annotated directly (26):
- A2M (alpha-2-macroglobulin): ISO PMID:12809600
- ATF3 (activating transcription factor 3): ISO PMID:16322555
- CREB1 (cAMP responsive element binding protein 1): ISO PMID:16891311
- CREBBP (CREB binding lysine acetyltransferase): ISO PMID:16322555
- DCN (decorin): ISO PMID:12809600
- FKBP1A (FKBP prolyl isomerase 1A): ISO from PID; ISO PMID:12809600
- FOXH1 (forkhead box H1): ISO PMID:16322555
- FOXO1 (forkhead box O1): ISO PMID:16322555
- FOXO3 (forkhead box O3): ISO PMID:16322555
- FOXO4 (forkhead box O4): ISO PMID:16322555
- RUNX1 (RUNX family transcription factor 1): ISO PMID:16322555
- RUNX2 (RUNX family transcription factor 2): ISO PMID:16322555
- RUNX3 (RUNX family transcription factor 3): ISO PMID:16322555
- SMAD2 (SMAD family member 2): ISO from PID; ISO PMID:12809600; ISO PMID:16959941
- SMAD3 (SMAD family member 3): ISO from PID; ISO PMID:12702545; ISO PMID:12809600
- SMAD4 (SMAD family member 4): ISO from PID; ISO PMID:12809600; ISO PMID:16959941
- SMAD7 (SMAD family member 7): ISO from PID; ISO PMID:12809600
- SMURF1 (SMAD specific E3 ubiquitin protein ligase 1): ISO from PID; ISO PMID:12809600
- SMURF2 (SMAD specific E3 ubiquitin protein ligase 2): ISO from PID; ISO PMID:12809600
- TGFB1 (transforming growth factor beta 1): ISO from PID; ISO PMID:15109563
- TGFB2 (transforming growth factor beta 2): ISO from PID; ISO PMID:15109563
- TGFB3 (transforming growth factor beta 3): ISO from PID; ISO PMID:12809600
- TGFBR1 (transforming growth factor beta receptor 1): ISO from PID; ISO PMID:12809600; ISO PMID:18684975
- TGFBR2 (transforming growth factor beta receptor 2): ISO from PID; ISO PMID:12809600; ISO PMID:18684975
- TGFBR3 (transforming growth factor beta receptor 3): ISO from PID; ISO PMID:12809600
- ZFYVE9 (zinc finger FYVE-type containing 9): ISO from PID; ISO PMID:12809600

Genes annotated directly: ISO from PID (40):
PPP2R2A, CTNNB1, TGFBRAP1, DAXX, ZFYVE16, TAB2, OCLN, CCN2, YAP1, RHOA, YWHAE, PARD6A, SOS1, NEDD4L, ITCH, RPS6KB1, STRAP, GRB2, RNF111, PML, ARRB2, DACT2, DYNLRB1, EIF2A, CAMK2A,
TAB1, PPP2CA, PDPK1, PPP1CA, WWP1, PPP1R15A, SHC1, CAV1, AXIN1, SPTBN1, XIAP, SKIL, PPP2CB, MAP3K7, BAMBI

Pathway: transforming growth factor-beta Smad dependent signaling pathway
Transforming growth factor-beta (TGF-beta) signaling is one of the best characterized modules of the Tgf-b superfamily pathways. Binding to the type II receptor leads to activation of the type I receptor and subsequent activation of the Smad pathway. Nuclear translocation of Smad(s) and interaction with transcription factors leads to activation or repression of many genes.
Identifier: PW:0000490
Parent terms: is a transforming growth factor-beta signaling pathway; is a signaling pathway pertinent to development
Child terms with annotated genes: altered transforming growth factor-beta Smad dependent signaling pathway (7)
